A KEGG organism pathway
Organism: Pantherophis guttatus (corn snake) (Eukaryotes > Animals > Reptiles > Squamata)
Genes are placed on KEGG's reference pathway by orthology. The organism may not use every step.

[Interactions and regulation (reference wiring, genes placed by orthology)]
  VAMP1 group (VAMP1, VAMP2, VAMP3, 117678408 [VAMP2]) activates the complex of SNAP23 + STX1A group (STX1A, STX2, STX1B, STX3, STX4, 117675929 [STX1B_2_3]).
  VAMP4 activates the complex of SNAP23 + STX1A group.
  VAMP4 activates the complex of STX16 + STX6 + VTI1B/VTI1A.
  YKT6 activates the complex of VTI1B/VTI1A + STX8 + STX7.
  BET1/BET1L activates the complex of SEC22B/117667821 [SEC22] + GOSR2 + STX5.
  SEC22B/117667821 [SEC22] activates the complex of BNIP1 + USE1 + STX18.

[Genes]
  STX1A (117667580): syntaxin-1A isoform X1 [K04560]
  STX2 (117658010): syntaxin-2 isoform X1 [K08486]
  STX1B (117666836): syntaxin-1B isoform X1 [K08486]
  STX3 (117667092): syntaxin-3 isoform X1 [K08486]
  117675929: syntaxin-3-like [K08486]
  STX19 (117663438): syntaxin-19 [K08487]
  STX11 (117666339): syntaxin-11 [K08487]
  STX7 (117666273): syntaxin-7 [K08488]
  STX16 (117674878): syntaxin-16 isoform X2 [K08489]
  STX5 (117670281): syntaxin-5 [K08490]
  STX17 (117659604): syntaxin-17 isoform X1 [K08491]
  STX18 (117676481): syntaxin-18 [K08492]
  VTI1B (117665567): vesicle transport through interaction with t-SNAREs homolog 1B isoform X1 [K08493]
  VTI1A (117678712): vesicle transport through interaction with t-SNAREs homolog 1A isoform X1 [K08493]
  GOSR1 (117658185): Golgi SNAP receptor complex member 1 [K08495]
  GOSR2 (117664737): Golgi SNAP receptor complex member 2 isoform X1 [K08496]
  BNIP1 (117657311): vesicle transport protein SEC20 isoform X1 [K08497]
  STX6 (117661140): syntaxin-6 [K08498]
  STX8 (117660017): syntaxin-8 [K08501]
  BET1 (117655083): BET1 homolog [K08504]
  BET1L (117667009): BET1-like protein isoform X1 [K08504]
  USE1 (117677423): vesicle transport protein USE1 isoform X1 [K08507]
  SNAP23 (117665633): synaptosomal-associated protein 23 [K08508]
  SNAP29 (117676360): synaptosomal-associated protein 29 [K08509]
  VAMP1 (117661792): vesicle-associated membrane protein 1 isoform X1 [K08510]
  VAMP8 (117673373): vesicle-associated membrane protein 8 [K08512]
  VAMP4 (117661216): vesicle-associated membrane protein 4 [K08513]
  VAMP5 (117673347): vesicle-associated membrane protein 5 [K08514]
  VAMP7 (117669523): vesicle-associated membrane protein 7 [K08515]
  YKT6 (117677050): synaptobrevin homolog YKT6 [K08516]
  SEC22B (117661248): vesicle-trafficking protein SEC22b [K08517]
  117667821: vesicle-trafficking protein SEC22b-B-like [K08517]
  STX4 (117666837): syntaxin-4 [K13502]
  VAMP2 (117659825): vesicle-associated membrane protein 2 [K13504]
  117678408: vesicle-associated membrane protein 1-like isoform X1 [K13504]
  VAMP3 (117656616): vesicle-associated membrane protein 3 [K13505]

Name of this pathway: SNARE interactions in vesicular transport - Pantherophis guttatus (corn snake)
KEGG pathway pgut04130
Class: Genetic Information Processing > Folding, sorting and degradation
